Organism: Microbacterium esteraromaticum. Proteins placed by automatic annotation (unreviewed entries).

Member: glucose-1-phosphate adenylyltransferase (EC 2.7.7.27). Genes: glgC (FM104_04375, A0A1R4IXV3)
  alpha-D-glucose 1-phosphate + ATP + H(+) = ADP-alpha-D-glucose + diphosphate [RHEA:12120]
Other members. Genes: glgB (FM104_01500, A0A1R4IDH2)

Pathway: glycogen biosynthesis (glycan biosynthesis) in Microbacterium esteraromaticum.
